EMBL GEMs Limimonas halophila DSM 25584: 4 hydroxyphenylacetate catabolism
Organism: Limimonas halophila DSM 25584
5 reactions and 1 gene.
The model file names no subsystems; reactions are grouped by the subsystem or pathway that their identifiers have in BiGG, VMH, KEGG or MetaCyc, so a group may be only a fragment of its pathway.

1. 4 hydroxyphenylacetate 3 monooxygenase FADH2, EC 1.14.14.9
   Flavin adenine dinucleotide reduced + O2 + 4-Hydroxyphenylacetate -> Flavin adenine dinucleotide oxidized + H2O + 3-4-Dihydroxyphenylacetate  (cytosol)

2. 3 4 dihydroxyphenylacetate 2 3 dioxygenase, EC 1.13.11.15
   O2 + 3-4-Dihydroxyphenylacetate -> H+ + 2-Hydroxy-5-carboxymethylmuconate-Semialdehyde  (cytosol)

3. 4 carboxy 2 hydroxymuconate 6 semialdehyde dehydrogenase, EC 1.2.1.60
   H2O + Nicotinamide adenine dinucleotide + 2-Hydroxy-5-carboxymethylmuconate-Semialdehyde -> 2 H+ + Nicotinamide adenine dinucleotide - reduced + 5-Carboxymethyl-2-hydroxymuconate  (cytosol)

4. 5 carboxymethyl 2 hydroxymuconate delta isomerase, EC 5.3.3.10
   5-Carboxymethyl-2-hydroxymuconate -> 5-Carboxy-2-oxohept-3-enedioate  (cytosol)

5. 5 carboxy 2 oxohept 3 enedioate decarboxylation
   H+ + 5-Carboxy-2-oxohept-3-enedioate -> CO2 + 2-Hydroxyhepta-2-4-dienedioate  (cytosol)
   Genes: WP_090021692.1